Organism: Marchantia polymorpha
Source: MpolymorphaCyc enzyme list, placed on PMN pathways by enzyme name (computationally predicted pathway/genome database)

Steps:
1. baicalin + H2O => baicalein + D-glucopyranuronate (EC 3.2.1.167)
   no enzyme is linked to this step in the database
   follows step 3
2. chrysin + NADPH + dioxygen + 2 H+ => baicalein + NADP+ + H2O (EC 1.14.13.-)
   no enzyme is linked to this step in the database
3. UDP-α-D-glucuronate + baicalein => H+ + UDP + baicalin (EC 2.4.1.253)
   no enzyme is linked to this step in the database
   follows step 1
4. UDP-α-D-glucose + baicalein => baicalein 7-O-β-D-glucoside + UDP + H+ (EC 2.4.1.-)
   enzyme: baicalein 7-O-glucosyltransferase, encoded by Mapoly0013s0186
   follows step 1, 2

Genes (1): Mapoly0013s0186

The pathway described above is: baicalein metabolism

Identifier: PWY-7212
Pathway class: Flavone Biosynthesis
Linked pathways: baicalin -> baicalein degradation (hydrogen peroxide detoxification); chrysin -> chrysin biosynthesis
Expected taxonomic range: Viridiplantae
Expected taxonomic range: Viridiplantae
References: PMID 20708926, 7312987, 1313232, 9066718, 8390669, 23339711, 10724177, 8593473, 10872235, 10858442

Summary (from the reference record of this pathway):
Scutellaria baicalensis (Baikal skullcap), a species of the Lamiacea family, belongs to the 50 most important medicinal herbs used in traditional Chinese medicine. Especially the roots of this plant are rich on flavones which are characteristic tracer compounds in Scutellaria plants. The flavone aglycones and glucuronides baicalin, baicalein, wogonin 7-O-β-D-glucuronate and wogonin (see wogonin metabolism) are the most extensively studied flavones from Scutellaria and have shown interesting pharmacological properties [PMID 20708926]. Baicalein is more effective than baicalin and has demonstrated antibacterial [PMID 7312987], antiviral [PMID 1313232] and anticancer [PMID 9066718] properties. In addition baicalein was shown to stimulate the chloride secretion in marine vertebrates [PMID 8390669] and activates transcription factors involved in signaling pathways [PMID 23339711]. The metabolism of baicalein comprises 7-O-glucurosylation [PMID 10724177], deglucuronidation, [PMID 8593473], [PMID 10858442] and 7-O-glucosylation [PMID 10872235] reactions. Notably, the baicalin glucurosidase will generate more baicalein, which is usually present in Scutellaria at much lower concentrations than baicalin and might be a first plant defense response to deter pathogens [PMID 20708926]. Moreover, it appears that the baicalin glucurosidase reaction is involved in a novel hydrogen peroxide detoxification pathway (see baicalein degradation (hydrogen peroxide detoxification)).
